Membrane Lipid Metabolism in Waddlia chondrophila WSU 86 1044
Subsystem of EMBL GEMs Waddlia chondrophila WSU 86 1044, a genome-scale metabolic model of Waddlia chondrophila WSU 86 1044. It holds 52 reactions and 9 genes.
The model file names no subsystems; reactions are grouped by the subsystem or pathway that their identifiers have in BiGG, VMH, KEGG or MetaCyc, so a group may be only a fragment of its pathway.

1. Acyl-CoA dehydrogenase (butanoyl-CoA) (ACOAD1f), EC 1.3.99.3
   Butanoyl-CoA + FAD <=> Crotonoyl-CoA + FADH2  (cytosol)
   Genes: WP_013182335.1

2. 3-hydroxyacyl-CoA dehydratase (3-hydroxybutanoyl-CoA) (ECOAH1), EC 4.2.1.55
   (S)-3-Hydroxybutanoyl-CoA <=> Crotonoyl-CoA + H2O  (cytosol)
   Genes: WP_013181550.1 or WP_013182338.1 or WP_013182530.1

3. Acyl-CoA dehydrogenase (hexanoyl-CoA) (ACOAD2f), EC 1.3.99.3
   FAD + Hexanoyl-CoA (n-C6:0CoA) <=> FADH2 + Trans-Hex-2-enoyl-CoA  (cytosol)
   Genes: WP_013182335.1

4. 3-hydroxyacyl-CoA dehydratase (3-hydroxyhexanoyl-CoA) (ECOAH2), EC 4.2.1.74
   (S)-3-Hydroxyhexanoyl-CoA <=> H2O + Trans-Hex-2-enoyl-CoA  (cytosol)
   Genes: WP_013181550.1 or WP_013182338.1 or WP_013182530.1

5. Acyl-CoA dehydrogenase (octanoyl-CoA) (ACOAD3f), EC 1.3.99.3
   FAD + Octanoyl-CoA (n-C8:0CoA) <=> FADH2 + Trans-Oct-2-enoyl-CoA  (cytosol)
   Genes: WP_013182335.1

6. 3-hydroxyacyl-CoA dehydratase (3-hydroxyoctanoyl-CoA) (ECOAH3), EC 4.2.1.74
   (S)-3-Hydroxyoctanoyl-CoA <=> H2O + Trans-Oct-2-enoyl-CoA  (cytosol)
   Genes: WP_013181550.1 or WP_013182338.1 or WP_013182530.1

7. Acyl-CoA dehydrogenase (dodecanoyl-CoA) (ACOAD5f), EC 1.3.99.3
   Dodecanoyl-CoA (n-C12:0CoA) + FAD => Trans-Dodec-2-enoyl-CoA + FADH2  (cytosol)
   Genes: WP_013182335.1

8. 3-hydroxyacyl-CoA dehydratase (3-hydroxydodecanoyl-CoA) (ECOAH5), EC 4.2.1.74
   (S)-3-Hydroxydodecanoyl-CoA <=> Trans-Dodec-2-enoyl-CoA + H2O  (cytosol)
   Genes: WP_013181550.1 or WP_013182338.1 or WP_013182530.1

9. Acyl-CoA dehydrogenase (tetradecanoyl-CoA) (ACOAD6f), EC 1.3.99.3
   FAD + Tetradecanoyl-CoA (n-C14:0CoA) <=> FADH2 + Trans-Tetradec-2-enoyl-CoA  (cytosol)
   Genes: WP_013182335.1

10. 3-cis-2-trans-enoyl-CoA isomerase (CTECOAI6), EC 5.3.3.8
   Tetradecenoyl-CoA (n-C14:1CoA) <=> Trans-Tetradec-2-enoyl-CoA  (cytosol)
   Genes: WP_013181550.1 or WP_013182530.1

11. 3-hydroxyacyl-CoA dehydratase (3-hydroxytetradecanoyl-CoA) (ECOAH6), EC 4.2.1.74
   (S)-3-Hydroxytetradecanoyl-CoA <=> H2O + Trans-Tetradec-2-enoyl-CoA  (cytosol)
   Genes: WP_013181550.1 or WP_013182338.1 or WP_013182530.1

12. Acyl-CoA dehydrogenase (octadecanoyl-CoA) (ACOAD8f)
   FAD + Stearoyl-CoA (n-C18:0CoA) <=> FADH2 + Trans-Octadec-2-enoyl-CoA  (cytosol)
   Genes: WP_013182335.1

13. 3-cis-2-trans-enoyl-CoA isomerase (CTECOAI8), EC 5.3.3.8
   Octadecenoyl-CoA (n-C18:1CoA) <=> Trans-Octadec-2-enoyl-CoA  (cytosol)
   Genes: WP_013181550.1 or WP_013182530.1

14. 3-hydroxyacyl-CoA dehydratase (3-hydroxyoctadecanoyl-CoA) (ECOAH8), EC 4.2.1.134
   (S)-3-Hydroxyoctadecanoyl-CoA <=> H2O + Trans-Octadec-2-enoyl-CoA  (cytosol)
   Genes: WP_013181550.1 or WP_013182338.1 or WP_013182530.1

15. 3-cis-2-trans-enoyl-CoA isomerase (CTECOAI7), EC 5.3.3.8
   Hexadecenoyl-CoA (n-C16:1CoA) <=> Trans-Hexadec-2-enoyl-CoA  (cytosol)
   Genes: WP_013181550.1 or WP_013182530.1

16. Acyl-CoA dehydrogenase (hexadecanoyl-CoA) (ACOAD7f), EC 1.3.99.3
   FAD + Palmitoyl-CoA (n-C16:0CoA) <=> FADH2 + Trans-Hexadec-2-enoyl-CoA  (cytosol)
   Genes: WP_013182335.1

17. 3-hydroxyacyl-CoA dehydratase (3-hydroxyhexadecanoyl-CoA) (ECOAH7), EC 4.2.1.74
   (S)-3-Hydroxyhexadecanoyl-CoA <=> H2O + Trans-Hexadec-2-enoyl-CoA  (cytosol)
   Genes: WP_013181550.1 or WP_013182338.1 or WP_013182530.1

18. Acetyl-CoA C-acetyltransferase (ACACT1r), EC 2.3.1.9
   2 Acetyl-CoA <=> Acetoacetyl-CoA + CoA  (cytosol)
   Genes: WP_013182339.1 or WP_049767162.1

19. 3-hydroxyacyl-CoA dehydrogenase (acetoacetyl-CoA) (HACD1), EC 1.1.1.35
   Acetoacetyl-CoA + H+ + NADH <=> (S)-3-Hydroxybutanoyl-CoA + NAD+  (cytosol)
   Genes: WP_013182338.1

20. 3-hydroxyacyl-CoA dehydrogenase (acetoacetyl-CoA) (HACD1i), EC 1.1.1.35
   (S)-3-Hydroxybutanoyl-CoA + NAD+ => Acetoacetyl-CoA + H+ + NADH  (cytosol)
   Genes: WP_013182338.1

21. 3-ketoacyl-CoA thiolase (KAT1), EC 2.3.1.9
   Acetoacetyl-CoA + CoA => 2 Acetyl-CoA  (cytosol)
   Genes: WP_013182339.1

22. Acetyl-CoA C-acyltransferase (butanoyl-CoA) (r) (ACACT2r), EC 2.3.1.9
   Acetyl-CoA + Butanoyl-CoA <=> 3-Oxohexanoyl-CoA + CoA  (cytosol)
   Genes: WP_013182339.1

23. 3-hydroxyacyl-CoA dehydrogenase (3-oxohexanoyl-CoA) (HACD2), EC 1.1.1.35
   3-Oxohexanoyl-CoA + H+ + NADH <=> (S)-3-Hydroxyhexanoyl-CoA + NAD+  (cytosol)
   Genes: WP_013182338.1

24. 3-hydroxyacyl-CoA dehydrogenase (3-oxohexanoyl-CoA) (HACD2i), EC 1.1.1.35
   (S)-3-Hydroxyhexanoyl-CoA + NAD+ => 3-Oxohexanoyl-CoA + H+ + NADH  (cytosol)
   Genes: WP_013182338.1

25. Acetyl-CoA C-acyltransferase (hexanoyl-CoA) (r) (ACACT3r), EC 2.3.1.9
   Acetyl-CoA + Hexanoyl-CoA (n-C6:0CoA) <=> 3-Oxooctanoyl-CoA + CoA  (cytosol)
   Genes: WP_013182339.1

26. 3-hydroxyacyl-CoA dehydrogenase (3-oxooctanoyl-CoA) (HACD3), EC 1.1.1.35
   3-Oxooctanoyl-CoA + H+ + NADH <=> (S)-3-Hydroxyoctanoyl-CoA + NAD+  (cytosol)
   Genes: WP_013182338.1

27. 3-hydroxyacyl-CoA dehydrogenase (3-oxooctanoyl-CoA) (HACD3i), EC 1.1.1.35
   (S)-3-Hydroxyoctanoyl-CoA + NAD+ => 3-Oxooctanoyl-CoA + H+ + NADH  (cytosol)
   Genes: WP_013182338.1

28. Acetyl-CoA C-acyltransferase (octanoyl-CoA) (r) (ACACT4r), EC 2.3.1.9
   Acetyl-CoA + Octanoyl-CoA (n-C8:0CoA) <=> 3-Oxodecanoyl-CoA + CoA  (cytosol)
   Genes: WP_013182339.1

29. 3-hydroxyacyl-CoA dehydrogenase (3-oxodecanoyl-CoA) (HACD4), EC 1.1.1.35
   3-Oxodecanoyl-CoA + H+ + NADH <=> (S)-3-Hydroxydecanoyl-CoA + NAD+  (cytosol)
   Genes: WP_013182338.1

30. 3-hydroxyacyl-CoA dehydratase (3-hydroxydecanoyl-CoA) (ECOAH4), EC 4.2.1.74
   (S)-3-Hydroxydecanoyl-CoA <=> Trans-Dec-2-enoyl-CoA + H2O  (cytosol)
   Genes: WP_013181550.1 or WP_013182338.1 or WP_013182530.1

31. Acyl-CoA dehydrogenase (decanoyl-CoA) (ACOAD4f), EC 1.3.99.3
   Decanoyl-CoA (n-C10:0CoA) + FAD <=> Trans-Dec-2-enoyl-CoA + FADH2  (cytosol)
   Genes: WP_013182335.1

32. 3-hydroxyacyl-CoA dehydrogenase (3-oxodecanoyl-CoA) (HACD4i), EC 1.1.1.35
   (S)-3-Hydroxydecanoyl-CoA + NAD+ => 3-Oxodecanoyl-CoA + H+ + NADH  (cytosol)
   Genes: WP_013182338.1

33. Acetyl-CoA C-acyltransferase (dodecanoyl-CoA) (r) (ACACT6r), EC 2.3.1.9
   Acetyl-CoA + Dodecanoyl-CoA (n-C12:0CoA) <=> 3-Oxotetradecanoyl-CoA + CoA  (cytosol)
   Genes: WP_013182339.1

34. 3-hydroxyacyl-CoA dehydrogenase (3-oxotetradecanoyl-CoA) (HACD6), EC 1.1.1.35
   3-Oxotetradecanoyl-CoA + H+ + NADH <=> (S)-3-Hydroxytetradecanoyl-CoA + NAD+  (cytosol)
   Genes: WP_013182338.1

35. 3-hydroxyacyl-CoA dehydrogenase (3-oxotetradecanoyl-CoA) (HACD6i), EC 1.1.1.35
   (S)-3-Hydroxytetradecanoyl-CoA + NAD+ => 3-Oxotetradecanoyl-CoA + H+ + NADH  (cytosol)
   Genes: WP_013182338.1

36. Acetyl-CoA C-acyltransferase (tetradecanoyl-CoA) (r) (ACACT7r), EC 2.3.1.9
   Acetyl-CoA + Tetradecanoyl-CoA (n-C14:0CoA) <=> 3-Oxohexadecanoyl-CoA + CoA  (cytosol)
   Genes: WP_013182339.1

37. 3-hydroxyacyl-CoA dehydrogenase (3-oxohexadecanoyl-CoA) (HACD7), EC 1.1.1.35
   3-Oxohexadecanoyl-CoA + H+ + NADH <=> (S)-3-Hydroxyhexadecanoyl-CoA + NAD+  (cytosol)
   Genes: WP_013182338.1

38. 3-hydroxyacyl-CoA dehydrogenase (3-oxohexadecanoyl-CoA) (HACD7i), EC 1.1.1.35
   (S)-3-Hydroxyhexadecanoyl-CoA + NAD+ => 3-Oxohexadecanoyl-CoA + H+ + NADH  (cytosol)
   Genes: WP_013182338.1

39. Acetyl-CoA acyltransferase (hexadecanoyl-CoA), (r) (ACACT8r)
   3-Oxooctadecanoyl-CoA + CoA <=> Acetyl-CoA + Palmitoyl-CoA (n-C16:0CoA)  (cytosol)
   Genes: WP_013182339.1

40. Acetyl-CoA carboxylase (ACCOAC), EC 6.4.1.2
   Acetyl-CoA + ATP + Bicarbonate => ADP + H+ + Malonyl-CoA + Phosphate  (cytosol)

41. Malonyl-CoA-ACP transacylase (MCOATA), EC 2.3.1.86
   Acyl carrier protein + Malonyl-CoA <=> CoA + Malonyl-[acyl-carrier protein]  (cytosol)
   Genes: WP_013182256.1 and WP_013182258.1

42. Fatty acid biosynthesis (n-C14:1) (C141SN)
   Acetoacetyl-ACP + 16 H+ + 5 Malonyl-[acyl-carrier protein] + 11 NADPH => 5 Acyl carrier protein + 5 CO2 + 6 H2O + 11 NADP+ + Cis-tetradec-7-enoyl-[acyl-carrier protein] (n-C14:1)  (cytosol)

43. Acetyl-CoA ACP transacylase (ACOATA), EC 2.3.1.86
   Acyl carrier protein + Acetyl-CoA <=> Acetyl-ACP + CoA  (cytosol)
   Genes: WP_013182259.1

44. Beta-ketoacyl-ACP synthase (KAS14), EC 2.3.1.86
   Acetyl-ACP + H+ + Malonyl-[acyl-carrier protein] => Acyl carrier protein + Acetoacetyl-ACP + CO2  (cytosol)
   Genes: WP_013182259.1

45. Fatty acid biosynthesis (n-C18:1) (C181SN)
   Acetoacetyl-ACP + 22 H+ + 7 Malonyl-[acyl-carrier protein] + 15 NADPH => 7 Acyl carrier protein + 7 CO2 + 8 H2O + 15 NADP+ + Cis-octadec-11-enoyl-[acyl-carrier protein] (n-C18:1)  (cytosol)

46. Beta-ketoacyl-ACP synthase (2) (KAS15), EC 2.3.1.180
   Acetyl-CoA + H+ + Malonyl-[acyl-carrier protein] => Acetoacetyl-ACP + CO2 + CoA  (cytosol)
   Genes: WP_013182259.1

47. Malonyl-ACP decarboxylase (MACPD), EC 4.1.1.87
   H+ + Malonyl-[acyl-carrier protein] => Acetyl-ACP + CO2  (cytosol)
   Genes: WP_013182259.1

48. Acetyl-CoA C-acyltransferase (decanoyl-CoA) (r) (ACACT5r), EC 2.3.1.9
   3-Oxododecanoyl-CoA + CoA => Acetyl-CoA + Decanoyl-CoA (n-C10:0CoA)  (cytosol)
   Genes: WP_013182339.1

49. 3-hydroxyacyl-CoA dehydrogenase (3-oxododecanoyl-CoA) (HACD5), EC 1.1.1.35
   3-Oxododecanoyl-CoA + H+ + NADH <=> (S)-3-Hydroxydodecanoyl-CoA + NAD+  (cytosol)
   Genes: WP_013182338.1

50. 3-hydroxyacyl-CoA dehydrogenase (3-oxododecanoyl-CoA) (HACD5i), EC 1.1.1.35
   (S)-3-Hydroxydodecanoyl-CoA + NAD+ => 3-Oxododecanoyl-CoA + H+ + NADH  (cytosol)
   Genes: WP_013182338.1

51. 3-hydroxyacyl-CoA dehydrogenase (3-oxooctadecanoyl-CoA), peroxisomal (HACD8), EC 1.1.1.35
   3-Oxooctadecanoyl-CoA + H+ + NADH <=> (S)-3-Hydroxyoctadecanoyl-CoA + NAD+  (cytosol)
   Genes: WP_013182338.1

52. 3-hydroxyacyl-CoA dehydrogenase (3-oxooctadecanoyl-CoA) (HACD8i), EC 1.1.1.35
   (S)-3-Hydroxyoctadecanoyl-CoA + NAD+ => 3-Oxooctadecanoyl-CoA + H+ + NADH  (cytosol)
   Genes: WP_013182338.1